# LOC101509304 targets

Organism: Cicer arietinum
Source: PlantRegMap
Method: promoter motif matches that lie in conserved elements or pass the FunTFBS conservation filter

Targets with a functional binding site (FunTFBS) (16):
LOC101488673, LOC101492208, LOC101492722, LOC101496906, LOC101499857, LOC101502467, LOC101504565, LOC101506222, LOC101509675, LOC101509851, LOC101510439, LOC101512409, LOC101514025, LOC101514037, LOC101514298, LOC101515709

Targets with a motif in a conserved element (72):
CAM LOC101488486 LOC101488802 LOC101489122 LOC101489593 LOC101489847 LOC101491856 LOC101492112 LOC101492918 LOC101493565 LOC101493633 LOC101493836 LOC101494180 LOC101494372 LOC101494550 LOC101495836 LOC101496169 LOC101496885 LOC101497326 LOC101497576 LOC101497586 LOC101498468 LOC101498588 LOC101498659 LOC101500492
LOC101501133 LOC101501295 LOC101501512 LOC101501577 LOC101501864 LOC101501926 LOC101502152 LOC101502993 LOC101503037 LOC101503040 LOC101503743 LOC101503830 LOC101504270 LOC101504854 LOC101505414 LOC101505714 LOC101505753 LOC101506418 LOC101507483 LOC101508109 LOC101508719 LOC101508990 LOC101510841 LOC101511038 LOC101511508
LOC101512109 LOC101512545 LOC101512991 LOC101513040 LOC101513144 LOC101513916 LOC101514536 LOC101515116 LOC101515235 LOC101515435 LOC101515597 LOC101515704 LOC101515712 LOC105851130 LOC105851429 LOC105851520 LOC105852201 LOC105852296 LOC105852837 LOC105852838 LOC105852839 LOC105852854
